A KEGG organism pathway
Organism: Streptomyces incarnatus (Prokaryotes > Bacteria > Actinomycetota > Streptomyces)
The steps and any description are KEGG's general ones. This genome's genes are matched to them by orthology.

Reaction sequence 1:
1) D-Glucose 1-phosphate => dTDP-glucose. dTTP + D-Glucose 1-phosphate <=> Diphosphate + dTDP-glucose (R02328, EC 2.7.7.24). Catalysed by glucose-1-phosphate thymidylyltransferase: ABB07_36800.
2) dTDP-glucose => dTDP-4-oxo-6-deoxy-D-glucose. dTDP-glucose <=> dTDP-4-oxo-6-deoxy-D-glucose + H2O (R06513, EC 4.2.1.46). Catalysed by dTDP-glucose 4,6-dehydratase: ABB07_02855, ABB07_18100, ABB07_34395, ABB07_36795.
3) dTDP-4-oxo-6-deoxy-D-glucose <=> dTDP-4-dehydro-beta-L-rhamnose (R06514, EC 5.1.3.13). Catalysed by dTDP-4-dehydrorhamnose 3,5-epimerase: ABB07_02845.
4) dTDP-4-dehydro-beta-L-rhamnose => dTDP-L-rhamnose. dTDP-L-rhamnose + NADP+ <=> dTDP-4-dehydro-beta-L-rhamnose + NADPH + H+ (R02777, EC 1.1.1.133). Catalysed by dTDP-4-dehydrorhamnose reductase: ABB07_02850, ABB07_08985.

Further reactions:
D-Glucose 1-phosphate <=> D-Glucose 6-phosphate (R08639, EC 5.4.2.2). Catalysed by phosphoglucomutase: ABB07_35725.
D-Glucose 6-phosphate <=> 1D-myo-Inositol 3-phosphate (R07324, EC 5.5.1.4). Catalysed by myo-inositol-1-phosphate synthase: ABB07_19170.
1D-myo-Inositol 3-phosphate => myo-Inositol. 1D-myo-Inositol 3-phosphate + H2O <=> myo-Inositol + Orthophosphate (R01187, EC 3.1.3.25). Catalysed by myo-inositol-1(or 4)-monophosphatase: ABB07_02255, ABB07_03485, ABB07_09455.
myo-Inositol => 2,4,6/3,5-Pentahydroxycyclohexanone. myo-Inositol + NAD+ <=> 2,4,6/3,5-Pentahydroxycyclohexanone + NADH + H+ (R01183, EC 1.1.1.18). Catalysed by myo-inositol 2-dehydrogenase / D-chiro-inositol 1-dehydrogenase: ABB07_04600, ABB07_07215, ABB07_34630.
D-Glucose => D-Glucose 6-phosphate. ATP + D-Glucose <=> ADP + D-Glucose 6-phosphate (R00299, EC 2.7.1.2). Catalysed by glucokinase: ABB07_07190, ABB07_20835, ABB07_27710, ABB07_33430.

This pathway is Streptomycin biosynthesis - Streptomyces incarnatus.
KEGG pathway sinn00521
Class: Metabolism > Biosynthesis of other secondary metabolites

Modules complete in this genome:
dTDP-L-Rha biosynthesis, Glc-1P => dTDP-L-Rha (M00793)
